Organism: Lentzea waywayandensis. Proteins placed by automatic annotation (unreviewed entries).

Sub-pathway: GMP from XMP (L-Gln route)
Step 1 of 1: GMP synthase (glutamine-hydrolyzing) (EC 6.3.5.2). Genes: guaA (SAMN04488564_103110, A0A1I6DUZ5)
  XMP + L-glutamine + ATP + H2O = GMP + L-glutamate + AMP + diphosphate + 2 H(+) [RHEA:11680]

Pathway: GMP biosynthesis (purine metabolism) in Lentzea waywayandensis.
